RNA processing > organelle machinery > RNA modification > C-to-U RNA editing > RNA editing factor (OZ)
Malus domestica, MapMan bin assignment (PLAZA 5.0)

Identifier: 16.11.3.3.3
Parent bin: RNA processing > organelle machinery > RNA modification > C-to-U RNA editing

Genes assigned to this bin (6):
MD06G1227200, MD12G1012900, MD12G1217600, MD13G1029300, MD14G1010700, MD14G1236700
